Pathway: Nitrogen metabolism - Prescottella equi
KEGG pathway req00910
Organism: Prescottella equi (Prokaryotes > Bacteria > Actinomycetota > Prescottella)
The steps and any description are KEGG's general ones. This genome's genes are matched to them by orthology.
Class: Metabolism > Energy metabolism

[Dissimilatory nitrate reduction, nitrate => ammonia (module M00530, complete in this genome)]
1) Nitrate => Nitrite. Nitrite + Acceptor + H2O <=> Nitrate + Reduced acceptor (R00798, EC 1.7.99.-). Catalysed by assimilatory nitrate reductase electron transfer subunit: nirB2 (REQ_32920); nitrate reductase / nitrite oxidoreductase, alpha subunit: narG (REQ_04230); nitrate reductase / nitrite oxidoreductase, beta subunit: narH (REQ_04220); assimilatory nitrate reductase catalytic subunit: nirB1 (REQ_32930); nitrate reductase gamma subunit: narI (REQ_04200). Alternatively: Nitrate + Hydroquinone <=> Nitrite + Quinone + H2O (R09497, EC 1.7.5.1). Catalysed by nitrate reductase / nitrite oxidoreductase, alpha subunit: narG; nitrate reductase / nitrite oxidoreductase, beta subunit: narH; nitrate reductase gamma subunit: narI.
2) Nitrite => Ammonia. Ammonia + 3 NAD+ + 2 H2O <=> Nitrite + 3 NADH + 3 H+ (R00787, EC 1.7.1.15). Catalysed by nitrite reductase (NADH) large subunit: nirB3 (REQ_32910); nitrite reductase (NADH) small subunit: REQ_10570, nirD (REQ_32900).

[Further reactions]
* Nitric oxide => Nitrous oxide. 2 Nitric oxide + 2 Ferrocytochrome c + 2 H+ <=> Nitrous oxide + 2 Ferricytochrome c + H2O (R00294, EC 1.7.2.5). Catalysed by nitric oxide reductase subunit B: REQ_03280.
* Ammonia => L-Glutamine. ATP + L-Glutamate + Ammonia <=> ADP + Orthophosphate + L-Glutamine (R00253, EC 6.3.1.2). Catalysed by glutamine synthetase: glnA1 (REQ_28480), glnA2 (REQ_28630), REQ_39480, REQ_42780, REQ_45740.
* L-Glutamate <=> Ammonia. L-Glutamate + NAD+ + H2O <=> 2-Oxoglutarate + Ammonia + NADH + H+ (R00243, EC 1.4.1.2). Catalysed by glutamate dehydrogenase: REQ_30320, REQ_41910.
* L-Glutamate <=> Ammonia. L-Glutamate + NADP+ + H2O <=> 2-Oxoglutarate + Ammonia + NADPH + H+ (R00248, EC 1.4.1.13, 1.4.1.4). Catalysed by glutamate dehydrogenase (NADP+): REQ_30510; glutamate synthase (NADPH) large chain: gltA1 (REQ_00440), gltA2 (REQ_25340); glutamate synthase (NADPH) small chain: gltB1 (REQ_00450), gltB2 (REQ_25330).
* L-Glutamine => L-Glutamate. 2 L-Glutamate + NADP+ <=> L-Glutamine + 2-Oxoglutarate + NADPH + H+ (R00114, EC 1.4.1.13). Catalysed by glutamate synthase (NADPH) large chain: gltA1, gltA2; glutamate synthase (NADPH) small chain: gltB1, gltB2.
* CO2 => HCO3-. HCO3- + H+ <=> CO2 + H2O (R10092, EC 4.2.1.1). Catalysed by carbonic anhydrase: cynT (REQ_06240), REQ_41580, cynT (REQ_42970).
* HCO3- + Cyanate => Carbamate. Cyanate + H+ + HCO3- <=> CO2 + Carbamate (R03546, EC 4.2.1.104). Catalysed by cyanate lyase: cynS (REQ_42960).
* 2-Nitropropane => Nitrite. Ethylnitronate + Oxygen + Reduced FMN <=> Acetaldehyde + Nitrite + FMN + H2O (R00025, EC 1.13.12.16). Catalysed by nitronate monooxygenase: REQ_29540.
* Formamide => Ammonia + Formate. Formamide + H2O <=> Formate + Ammonia (R00524, EC 3.5.1.49). Catalysed by formamidase: REQ_16820.

[Other genes on the map]
* narK (REQ_32940): nitrate/nitrite transporter NarK [K02575]

[Modules complete in this genome]
* Dissimilatory nitrate reduction, nitrate => ammonia (M00530)
